Coenzyme A biosynthesis in Croceibacterium atlanticum

Class: Cofactor biosynthesis. Proteins placed by automatic annotation (unreviewed entries).

Sub-pathway: CoA from (R)-pantothenate
Step 1 of 5: pantothenate kinase (EC 2.7.1.33). Genes: coaX (WYH_00619, A0A0F7KSE0)
  (R)-pantothenate + ATP = (R)-4'-phosphopantothenate + ADP + H(+) [RHEA:16373]
Step 3 of 5: phosphopantothenoylcysteine decarboxylase (EC 4.1.1.36); phosphopantothenate--cysteine ligase (CTP) (EC 6.3.2.5). Genes: coaBC (WYH_01643, A0A0F7KSW1)
  N-[(R)-4-phosphopantothenoyl]-L-cysteine + H(+) = (R)-4'-phosphopantetheine + CO2 [RHEA:16793]
  (R)-4'-phosphopantothenate + L-cysteine + CTP = N-[(R)-4-phosphopantothenoyl]-L-cysteine + CMP + diphosphate + H(+) [RHEA:19397]
Step 4 of 5: pantetheine-phosphate adenylyltransferase (EC 2.7.7.3). Genes: coaD (WYH_00403, A0A0F7KQM1)
  (R)-4'-phosphopantetheine + ATP + H(+) = 3'-dephospho-CoA + diphosphate [RHEA:19801]
Step 5 of 5: dephospho-CoA kinase (EC 2.7.1.24). Genes: coaE (WYH_02296, A0A0F7KS95)
  3'-dephospho-CoA + ATP = ADP + CoA + H(+) [RHEA:18245]
